Organism: Sneathiella litorea. Proteins placed by automatic annotation (unreviewed entries).

Sub-pathway: xanthine from guanine
Step 1 of 1: guanine deaminase (EC 3.5.4.3). Genes: guaD (GQE98_01975, A0A6L8W4E8)
  guanine + H2O + H(+) = xanthine + NH4(+) [RHEA:14665]

Pathway: guanine degradation (purine metabolism) in Sneathiella litorea.
